Cell cycle organisation > mitosis and meiosis > meiotic recombination > meiotic crossover > class I interference-sensitive crossover pathway > MSH4-MSH5 Holliday junction stabilizing heterodimer
Oryza brachyantha, MapMan bin assignment (PLAZA 5.0)

Identifier: 13.3.5.5.1.2
Parent bin: Cell cycle organisation > mitosis and meiosis > meiotic recombination > meiotic crossover > class I interference-sensitive crossover pathway
Child terms with annotated genes: Cell cycle organisation > mitosis and meiosis > meiotic recombination > meiotic crossover > class I interference-sensitive crossover pathway > MSH4-MSH5 Holliday junction stabilizing heterodimer > component MSH4 (1); Cell cycle organisation > mitosis and meiosis > meiotic recombination > meiotic crossover > class I interference-sensitive crossover pathway > MSH4-MSH5 Holliday junction stabilizing heterodimer > component MSH5 (1)

Cell cycle organisation > mitosis and meiosis > meiotic recombination > meiotic crossover > class I interference-sensitive crossover pathway > MSH4-MSH5 Holliday junction stabilizing heterodimer > component MSH4 (1):
LOC102719603

Cell cycle organisation > mitosis and meiosis > meiotic recombination > meiotic crossover > class I interference-sensitive crossover pathway > MSH4-MSH5 Holliday junction stabilizing heterodimer > component MSH5 (1):
LOC102715391
